Valine, leucine and isoleucine biosynthesis in Thermoproteus uzoniensis 768-20
Subsystem of KBase model GCF_000193375.1, a genome-scale metabolic model of Thermoproteus uzoniensis 768-20. It holds 8 reactions and 8 genes.
The model file names no subsystems; reactions are grouped by the subsystem or pathway that their identifiers have in BiGG, VMH, KEGG or MetaCyc, so a group may be only a fragment of its pathway.

1. acetyl-CoA:3-methyl-2-oxobutanoate C-acetyltransferase (thioester-hydrolysing, carboxymethyl-forming) (rxn00902_c0), EC 2.3.3.13, 4.1.3.12
   H2O + Acetyl-CoA + 3-Methyl-2-oxobutanoate => CoA + H+ + 2-Isopropylmalate  (cytosol)
   Genes: lysS and TUZN_RS06310

2. 2-Isopropylmalate hydro-lyase (rxn02789_c0), EC 4.2.1.33
   2-Isopropylmalate <=> H2O + 2-Isopropylmaleate  (cytosol)
   Genes: TUZN_RS06230 or TUZN_RS06325 or (TUZN_RS06230 and TUZN_RS06325)

3. 3-Isopropylmalate hydro-lyase (rxn02811_c0), EC 4.2.1.33
   3-Isopropylmalate <=> H2O + 2-Isopropylmaleate  (cytosol)
   Genes: TUZN_RS06230 or TUZN_RS06325 or (TUZN_RS06325 and TUZN_RS06230)

4. (S)-2-Aceto-2-hydroxybutanoate:NADP+ oxidoreductase (isomerizing) (rxn03436_c0), EC 1.1.1.86, 5.4.99.3
   2-Aceto-2-hydroxybutanoate <=> (R)-3-Hydroxy-3-methyl-2-oxopentanoate  (cytosol)
   Genes: TUZN_RS08385 and ilvC

5. (R)-2,3-Dihydroxy-3-methylpentanoate:NADP+ oxidoreductase (isomerizing) (rxn03435_c0), EC 1.1.1.86
   NADP + 2,3-Dihydroxy-3-methylvalerate <=> NADPH + H+ + (R)-3-Hydroxy-3-methyl-2-oxopentanoate  (cytosol)
   Genes: TUZN_RS08385 and ilvC

6. 3-Isopropylmalate:NAD+ oxidoreductase (rxn03062_c0), EC 1.1.1.85
   NAD + 3-Isopropylmalate <=> NADH + H+ + 2-isopropyl-3-oxosuccinate  (cytosol)
   Genes: TUZN_RS06215

7. (R)-2,3-Dihydroxy-3-methylpentanoate hydro-lyase (rxn03437_c0), EC 4.2.1.9
   2,3-Dihydroxy-3-methylvalerate => H2O + 3MOP  (cytosol)
   Genes: ilvD

8. (R)-2,3-Dihydroxy-3-methylbutanoate:NADP+ oxidoreductase (isomerizing) (rxn03068_c0), EC 1.1.1.86
   NADP + 2,3-Dihydroxy-isovalerate <=> NADPH + H+ + 2-Oxo-3-hydroxyisovalerate  (cytosol)
   Genes: TUZN_RS08385 and ilvC